Organism: Pseudozyma hubeiensis SY62. Proteins placed by automatic annotation (unreviewed entries).

Other members. Genes: PHSY_000194 (R9P3F4)

Pathway: ergosterol biosynthesis (steroid metabolism) in Pseudozyma hubeiensis SY62.
